Fatty acid biosynthesis in Alectura lathami

Class: Lipid metabolism. Proteins placed by automatic annotation (unreviewed entries).

Member: [acyl-carrier-protein] S-malonyltransferase (EC 2.3.1.39). Genes: Mcat (ALELAT_R02297, A0A7L0W8I7), Sdno (ALELAT_R11349, A0A7L0WWM0)
  holo-[ACP] + malonyl-CoA = malonyl-[ACP] + CoA [RHEA:41792]
Member: very-long-chain (3R)-3-hydroxyacyl-CoA dehydratase (EC 4.2.1.134). Genes: Hacd1 (ALELAT_R07932, A0A7L0VVD5), Hacd2 (ALELAT_R03203, A0A7L0W780), Hacd3 (ALELAT_R11181, A0A7L0WBV3), Hacd4 (ALELAT_R02591, A0A7L0WFS5)
  a very-long-chain (3R)-3-hydroxyacyl-CoA = a very-long-chain (2E)-enoyl-CoA + H2O [RHEA:45812]
  (3R)-hydroxyhexadecanoyl-CoA = (2E)-hexadecenoyl-CoA + H2O [RHEA:39159]
